Clusters of the STRING functional association network
Organism: Acinetobacter variabilis
Each line gives the genes, then the name.

argJ, trpA, trpB, trpF, proA, asd, F897_00192, trpE, argH, hisB, hisH, hisA, hisF, dapA, argA, F897_00622, F897_00623, dapB, F897_00835, F897_00836, hisI, aroK, aroB, F897_00920, F897_00921, aroE, hisG, hisD, hisC, F897_01182, argB, glsA, F897_01521, argG, trpC, trpD, F897_01606, glnA, proB, F897_01661, F897_01662, argD, F897_01917, argC, F897_01953, aroQ, F897_02213, F897_02241, trpB-2, F897_02367, F897_02553, hisZ, F897_02591, aroA, hisC-2, F897_02607, F897_02611, F897_02733, dapD, dapE -> Amino-acid biosynthesis, and Alanine, aspartate and glutamate metabolism
trpA, trpB, trpF, trpE, hisB, hisH, hisA, hisF, F897_00622, F897_00623, hisI, aroK, aroB, aroE, hisG, hisD, hisC, F897_01182, trpC, trpD, F897_01606, aroQ, F897_02213, F897_02241, trpB-2, hisZ, aroA, hisC-2, F897_02607, F897_02611, F897_02733 -> Phenylalanine, tyrosine and tryptophan biosynthesis, and Histidine biosynthesis
trpA, trpB, trpF, trpE, hisB, hisH, hisA, hisF, hisI, hisG, hisD, hisC, F897_01182, trpC, trpD, F897_01606, trpB-2, hisZ, aroA, hisC-2, F897_02607, F897_02611, F897_02733 -> Histidine biosynthesis, and Amine biosynthetic process
hisB, hisH, hisA, hisF, hisI, hisG, hisD, hisC, hisZ, aroA, hisC-2, F897_02607, F897_02733 -> Histidine biosynthesis, and Novobiocin biosynthesis
hisB, hisH, hisA, hisF, hisI, hisD -> Histidine biosynthesis
hisC, aroA, hisC-2, F897_02607, F897_02733 -> Novobiocin biosynthesis
trpA, trpB, trpF, trpE, F897_01182, trpC, trpD, F897_01606, trpB-2, F897_02611 -> Amine biosynthetic process
trpA, trpB, trpF, trpC, trpB-2 -> Tryptophan biosynthesis
aroK, aroB, aroE, aroQ, F897_02213, F897_02241 -> Chorismate biosynthetic process
argJ, proA, asd, F897_00192, argH, dapA, argA, dapB, F897_00835, F897_00836, F897_00920, F897_00921, argB, glsA, F897_01521, argG, glnA, proB, F897_01661, F897_01662, argD, F897_01917, argC, F897_01953, F897_02367, F897_02553, F897_02591, dapD, dapE -> Glutamine family amino acid biosynthetic process, and Lysine biosynthesis
argJ, asd, argH, dapA, argA, dapB, F897_00835, F897_00836, argB, argG, argD, argC, F897_01953, F897_02553, F897_02591, dapD, dapE -> Arginine metabolic process, and Diaminopimelate biosynthesis
dapA, dapB, F897_02553, dapD, dapE -> Diaminopimelate biosynthesis
argJ, argA, argB, argD, argC, F897_01953 -> Arginine biosynthesis
proA, F897_00192, F897_00920, F897_00921, glsA, F897_01521, glnA, proB, F897_01661, F897_01662, F897_01917, F897_02367 -> Mixed, incl. Glutamate synthase activity, and Carbapenem biosynthesis
F897_00920, F897_00921, glsA, F897_01521, glnA, F897_02367 -> Glutamate synthase activity, and Acetylation
F897_00481, F897_00893, F897_00954, F897_01015, F897_01397, F897_01426, metK, cysS, F897_01850, ilvA, F897_02199, metZ, serC, ahcY, F897_02849, F897_03355, F897_03362 -> Serine family amino acid metabolic process, and Methylenetetrahydrofolate reductase
F897_00893, F897_01015, F897_01426, metK, ilvA, metZ, ahcY, F897_02849, F897_03355, F897_03362 -> Mixed, incl. Cys/Met metabolism, pyridoxal phosphate-dependent enzyme, and Methylenetetrahydrofolate reductase
F897_01426, metK, F897_02849, F897_03355, F897_03362 -> Methylenetetrahydrofolate reductase, and Cobalamin
F897_00893, F897_01015, ilvA, metZ, ahcY -> Cys/Met metabolism, pyridoxal phosphate-dependent enzyme, and Isoleucine biosynthesis
F897_00481, F897_00954, F897_01397, cysS, F897_01850, F897_02199, serC -> L-serine metabolic process
